Alternate Carbon Metabolism in Cobetia crustatorum JO1
Subsystem of EMBL GEMs Cobetia crustatorum JO1, a genome-scale metabolic model of Cobetia crustatorum JO1. It holds 80 reactions and 69 genes.
The model file names no subsystems; reactions are grouped by the subsystem or pathway that their identifiers have in BiGG, VMH, KEGG or MetaCyc, so a group may be only a fragment of its pathway.

1. 2hh24dd hydratase (2HH24DDH1)
   H2O + 2-Hydroxyhepta-2-4-dienedioate → 2,4-Dihydroxyhept-2-enedioate  (cytosol)
   Genes: WP_024950923.1

2. 2,4-dihydroxyhept-2-ene-1,7-dioic acid aldolase (DHEDAA), EC 4.1.2.52
   2,4-Dihydroxyhept-2-enedioate → Pyruvate + Succinic semialdehyde  (cytosol)
   Genes: WP_024950925.1

3. 2-dehydro-3-deoxy-6-phosphogalactonate aldolase (DDPGALA), EC 4.1.2.55
   2-Dehydro-3-deoxy-D-galactonate 6-phosphate ⇌ Glyceraldehyde 3-phosphate + Pyruvate  (cytosol)
   Genes: WP_024952930.1

4. Methylisocitrate lyase (MCITL2), EC 4.1.3.30
   Methylisocitrate ⇌ Pyruvate + Succinate  (cytosol)
   Genes: WP_024952393.1

5. 3-hydroxycinnamate hydroxylase (3HCINNMH), EC 1.14.13.127
   3-hydroxycinnamic acid + H+ + Nicotinamide adenine dinucleotide - reduced + O2 → 2,3-dihydroxicinnamic acid + H2O + Nicotinamide adenine dinucleotide  (cytosol)
   Genes: WP_035158734.1

6. 2,3-dihydroxycinnamate 1,2-dioxygenase (DHCINDO), EC 1.13.11.16
   2,3-dihydroxicinnamic acid + O2 → H+ + 2-hydroxy-6-ketononatrienedioate  (cytosol)

7. 2-hydroxy-6-ketononotrienedioate hydrolase (HKNTDH), EC 3.7.1.14
   H2O + 2-hydroxy-6-ketononatrienedioate → Fumarate + H+ + 2-Oxopent-4-enoate  (cytosol)

8. 2-oxopent-4-enoate hydratase (OP4ENH), EC 4.2.1.80
   H2O + 2-Oxopent-4-enoate → 4-Hydroxy-2-oxopentanoate  (cytosol)
   Genes: WP_024950923.1

9. 4-hydroxy-2-oxopentanoate aldolase (HOPNTAL), EC 4.1.3.39
   4-Hydroxy-2-oxopentanoate → Acetaldehyde + Pyruvate  (cytosol)
   Genes: WP_035158794.1

10. Aldehyde dehydrogenase (acetaldehyde, NAD) (ALDD2x), EC 1.2.1.5
   Acetaldehyde + H2O + Nicotinamide adenine dinucleotide → Acetate + 2 H+ + Nicotinamide adenine dinucleotide - reduced  (cytosol)
   Genes: WP_024950730.1 or WP_024950916.1 or WP_035159125.1 or WP_035160127.1 or WP_035160135.1 or WP_051511060.1

11. Aldehyde dehydrogenase (acetaldehyde, NADP) (ALDD2y), EC 1.2.1.5
   Acetaldehyde + H2O + Nicotinamide adenine dinucleotide phosphate → Acetate + 2 H+ + Nicotinamide adenine dinucleotide phosphate - reduced  (cytosol)
   Genes: WP_024950730.1

12. 5-dehydro-D-gluconate reductase (5DGLCNR), EC 1.1.1.69
   5-Dehydro-D-gluconate + H+ + Nicotinamide adenine dinucleotide phosphate - reduced ⇌ D-Gluconate + Nicotinamide adenine dinucleotide phosphate  (cytosol)
   Genes: WP_024952480.1

13. Gluconokinase (GNK), EC 2.7.1.12
   ATP + D-Gluconate → 6-Phospho-D-gluconate + ADP + H+  (cytosol)
   Genes: WP_051511088.1

14. Arabinose-5-phosphate isomerase (A5PISO), EC 5.3.1.13
   D-Ribulose 5-phosphate ⇌ D-Arabinose 5-phosphate  (cytosol)
   Genes: WP_024951334.1

15. Alcohol dehydrogenase (methanol) (ALCD1), EC 1.1.1.244
   Methanol + Nicotinamide adenine dinucleotide ⇌ Formaldehyde + H+ + Nicotinamide adenine dinucleotide - reduced  (cytosol)
   Genes: WP_024953246.1

16. Alcohol dehydrogenase (glycerol) (ALCD19), EC 1.1.1.72
   D-Glyceraldehyde + H+ + Nicotinamide adenine dinucleotide - reduced ⇌ Glycerol + Nicotinamide adenine dinucleotide  (cytosol)
   Genes: WP_024952052.1 or WP_024953246.1

17. Glycerol kinase (GLYK), EC 2.7.1.30
   ATP + Glycerol → ADP + Glycerol 3-phosphate + H+  (cytosol)
   Genes: WP_024953440.1

18. Glycerol-3-phosphate dehydrogenase (NADP) (G3PD2), EC 1.1.1.94
   Glycerol 3-phosphate + Nicotinamide adenine dinucleotide phosphate ⇌ Dihydroxyacetone phosphate + H+ + Nicotinamide adenine dinucleotide phosphate - reduced  (cytosol)
   Genes: WP_024950554.1

19. Alcohol dehydrogenase (butanol) (ALCD4), EC 1.1.1, 1.1.1.-
   Nicotinamide adenine dinucleotide + Butanol ⇌ Butanal + H+ + Nicotinamide adenine dinucleotide - reduced  (cytosol)
   Genes: WP_024953246.1

20. Aldehyde dehydrogenase (butanal, NAD) (ALDD4)
   Butanal + H2O + Nicotinamide adenine dinucleotide → Butyrate (n-C4:0) + 2 H+ + Nicotinamide adenine dinucleotide - reduced  (cytosol)
   Genes: WP_035160135.1

21. Aldehyde dehydrogenase (phenylacetaldehyde, NAD) (ALDD19xr), EC 1.2.1.5
   H2O + Nicotinamide adenine dinucleotide + Phenylacetaldehyde ⇌ 2 H+ + Nicotinamide adenine dinucleotide - reduced + Phenylacetic acid  (cytosol)
   Genes: WP_024950916.1 or WP_035160135.1

22. Aldehyde dehydrogenase (propanal, NADP) (ALDD3y)
   H2O + Nicotinamide adenine dinucleotide phosphate + Propanal → 2 H+ + Nicotinamide adenine dinucleotide phosphate - reduced + Propionate (n-C3:0)  (cytosol)
   Genes: WP_024950730.1

23. Acetate-CoA ligase (ADP-forming) (ACCOAL), EC 6.2.1.13
   ATP + Coenzyme A + Propionate (n-C3:0) → ADP + Phosphate + Propanoyl-CoA  (cytosol)
   Genes: WP_024950822.1

24. 2-methylcitrate synthase (MCITS), EC 2.3.3.5
   H2O + Oxaloacetate + Propanoyl-CoA → 2-Methylcitrate + Coenzyme A + H+  (cytosol)
   Genes: WP_024952392.1

25. 2-methylcitrate dehydratase (MCITD), EC 4.2.1.79
   2-Methylcitrate → Cis-2-Methylaconitate + H2O  (cytosol)
   Genes: WP_024952389.1

26. 2-methylisocitrate dehydratase (MICITDr), EC 4.2.1.99
   Cis-2-Methylaconitate + H2O ⇌ Methylisocitrate  (cytosol)
   Genes: WP_024951232.1 or WP_024951897.1 or WP_024952391.1

27. Phosphate acetyltransferase (PTA2), EC 2.3.1.8
   Phosphate + Propanoyl-CoA → Coenzyme A + Propanoyl phosphate  (cytosol)
   Genes: WP_024952545.1

28. Propionate kinase (PPAKr), EC 2.7.2.15
   ADP + Propanoyl phosphate ⇌ ATP + Propionate (n-C3:0)  (cytosol)

29. Allantoate amidohydrolase (ALLTAMH), EC 3.5.3.9
   Allantoate + 2 H+ + 2 H2O → CO2 + 2 Ammonium + (-)-Ureidoglycolate  (cytosol)
   Genes: WP_024953308.1

30. N-acetyl-D-mannosamine kinase (AMANK), EC 2.7.1.60
   N-Acetyl-D-mannosamine + ATP → N-Acetyl-D-mannosamine 6-phosphate + ADP + H+  (cytosol)

31. N-acetylmannosamine 6-phosphate epimerase (AMANAPEr), EC 5.1.3.9
   N-Acetyl-D-mannosamine 6-phosphate ⇌ N-Acetyl-D-glucosamine 6-phosphate  (cytosol)

32. N-acetylglucosamine-6-phosphate deacetylase (AGDC), EC 3.5.1.25
   N-Acetyl-D-glucosamine 6-phosphate + H2O → Acetate + D-Glucosamine 6-phosphate  (cytosol)
   Genes: WP_024953454.1

33. L-fucose isomerase (ARABDI), EC 5.3.1.3
   D Arabinose ⇌ D-Ribulose  (cytosol)
   Genes: WP_024951797.1

34. 3,5-cyclic-nucleotide phosphodiesterase (CDGUNPD)
   H2O + Cyclic diguanosine monophosphate → H+ + 5-Phosphoguanylyl(3->5)guanosine  (cytosol)
   Genes: WP_024952810.1 or WP_024953354.1 or WP_084487874.1 or WP_084487918.1 or WP_084488097.1 or WP_084488140.1

35. Cytidine hydrolase (CYTDH), EC 3.2.2.8
   Cytidine + H2O → Cytosine + D-Ribose  (cytosol)
   Genes: WP_024952200.1 or WP_024952902.1

36. Ribokinase (RBK), EC 2.7.1.15
   ATP + D-Ribose → ADP + H+ + Alpha-D-Ribose 5-phosphate  (cytosol)
   Genes: WP_024952903.1

37. Fructose-1-phosphate kinase (FRUK), EC 2.7.1.56
   ATP + D-Fructose 1-phosphate → ADP + D-Fructose 1,6-bisphosphate + H+  (cytosol)
   Genes: WP_084488171.1

38. Glycerol-2-phosphate phosphatase (G2PP), EC 3.1.3.19
   Glycerol 2-phosphate + H2O → Glycerol + Phosphate  (cytosol)
   Genes: WP_024952374.1 or WP_024953306.1

39. Galactonate dehydratase (GALCTND), EC 4.2.1.6
   D-Galactonate → 2-Dehydro-3-deoxy-D-galactonate + H2O  (cytosol)
   Genes: WP_024952929.1 or WP_024952930.1

40. 2-dehydro-3-deoxygalactonokinase (DDGALK), EC 2.7.1.58
   2-Dehydro-3-deoxy-D-galactonate + ATP → 2-Dehydro-3-deoxy-D-galactonate 6-phosphate + ADP + H+  (cytosol)

41. Aldose-1-epimerase (GALM2pp), EC 5.1.3.3
   Beta D-Galactose → D-Galactose  (periplasm)
   Genes: WP_024952608.1

42. A-galactosidase (melibiose) (GALS3), EC 3.2.1.22
   H2O + Melibiose → D-Galactose + D-Glucose  (cytosol)
   Genes: WP_024952932.1

43. Galactokinase (GALKr), EC 2.7.1.6
   ATP + D-Galactose ⇌ ADP + Alpha-D-Galactose 1-phosphate + H+  (cytosol)

44. UDPglucose--hexose-1-phosphate uridylyltransferase (UGLT), EC 2.7.7.12
   Alpha-D-Galactose 1-phosphate + UDPglucose ⇌ D-Glucose 1-phosphate + UDPgalactose  (cytosol)

45. Phosphoglucomutase (PGMT), EC 5.4.2.5
   D-Glucose 1-phosphate ⇌ D-Glucose 6-phosphate  (cytosol)
   Genes: WP_035160165.1

46. UDPglucose 4-epimerase (UDPG4E), EC 5.1.3.2
   UDPglucose ⇌ UDPgalactose  (cytosol)
   Genes: WP_024952312.1

47. Hydroxypyruvate isomerase (HPYRI), EC 5.3.1.22
   Hydroxypyruvate ⇌ 2-Hydroxy-3-oxopropanoate  (cytosol)
   Genes: WP_024952178.1

48. Tartronate semialdehyde reductase (TRSARr), EC 1.1.1.60
   2-Hydroxy-3-oxopropanoate + H+ + Nicotinamide adenine dinucleotide - reduced ⇌ (R)-Glycerate + Nicotinamide adenine dinucleotide  (cytosol)
   Genes: WP_024952181.1 or WP_024952647.1 or WP_051510881.1

49. Hydroxypyruvate reductase (NADH) (HPYRRx), EC 1.1.1.81
   H+ + Hydroxypyruvate + Nicotinamide adenine dinucleotide - reduced → (R)-Glycerate + Nicotinamide adenine dinucleotide  (cytosol)
   Genes: WP_024952905.1 or WP_024953128.1

50. Hydroxypyruvate reductase (NADPH) (HPYRRy), EC 1.1.1.81
   H+ + Hydroxypyruvate + Nicotinamide adenine dinucleotide phosphate - reduced → (R)-Glycerate + Nicotinamide adenine dinucleotide phosphate  (cytosol)
   Genes: WP_024953128.1

51. B-galactosidase (LACZ), EC 3.2.1.23
   H2O + Lactose → D-Galactose + D-Glucose  (cytosol)
   Genes: WP_024952933.1

52. Lactaldehyde dehydrogenase (LCADi), EC 1.2.1.22
   H2O + L-Lactaldehyde + Nicotinamide adenine dinucleotide → 2 H+ + L-Lactate + Nicotinamide adenine dinucleotide - reduced  (cytosol)
   Genes: WP_024952052.1 or WP_035159125.1 or WP_035160135.1

53. Lacaldehyde reductase (S-propane-1,2-diol forming) (LCARS), EC 1.1.1.77
   H+ + L-Lactaldehyde + Nicotinamide adenine dinucleotide - reduced ⇌ (S)-Propane-1,2-diol + Nicotinamide adenine dinucleotide  (cytosol)
   Genes: WP_024953246.1

54. Mannonate oxidoreductase (MANAO), EC 1.1.1.57
   D-Mannonate + Nicotinamide adenine dinucleotide ⇌ D-Fructuronate + H+ + Nicotinamide adenine dinucleotide - reduced  (cytosol)
   Genes: WP_024950875.1

55. Maltodextrin glucosidase (maltoheptaose) (MLTG5), EC 3.2.1.20
   H2O + Maltoheptaose → D-Glucose + Maltohexaose  (cytosol)
   Genes: WP_024950904.1

56. Maltodextrin glucosidase (maltohexaose) (MLTG4), EC 3.2.1.20
   H2O + Maltohexaose → D-Glucose + Maltopentaose  (cytosol)
   Genes: WP_024950904.1

57. Maltodextrin glucosidase (maltopentaose) (MLTG3), EC 3.2.1.74
   H2O + Maltopentaose → D-Glucose + Maltotetraose  (cytosol)
   Genes: WP_024950904.1

58. Maltodextrin glucosidase (maltotetraose) (MLTG2)
   H2O + Maltotetraose → D-Glucose + Maltotriose  (cytosol)
   Genes: WP_024950904.1

59. Maltodextrin glucosidase (maltotriose) (MLTG1), EC 3.2.1.20
   H2O + Maltotriose → D-Glucose + Maltose  (cytosol)
   Genes: WP_024950904.1

60. Maltose trehalose isomerase (MTI), EC 5.4.99.16
   Trehalose ⇌ Maltose  (cytosol)
   Genes: WP_024951163.1

61. D-mannonate hydrolyase (MNNH), EC 4.2.1.8
   D-Mannonate → 2-Dehydro-3-deoxy-D-gluconate + H2O  (cytosol)
   Genes: WP_024952712.1

62. Phosphoglycolate phosphatase (PGLYCP), EC 3.1.3.18
   2-Phosphoglycolate + H2O → Glycolate + Phosphate  (cytosol)
   Genes: WP_024951397.1 or WP_024951470.1 or WP_024951707.1 or WP_024952342.1

63. Phosphomannomutase (PMANM), EC 5.4.2.8
   D-Mannose 1-phosphate ⇌ D-Mannose 6-phosphate  (cytosol)
   Genes: WP_024951220.1

64. Phosphopentomutase 2 (deoxyribose) (PPM2), EC 5.4.2.7
   2-Deoxy-D-ribose 1-phosphate ⇌ 2-Deoxy-D-ribose 5-phosphate  (cytosol)

65. Deoxyribose-phosphate aldolase (DRPA), EC 4.1.2.4
   2-Deoxy-D-ribose 5-phosphate → Acetaldehyde + Glyceraldehyde 3-phosphate  (cytosol)

66. Sucrose hydrolyzing enzyme (SUCR), EC 3.2.1.48
   H2O + Sucrose → D-Fructose + D-Glucose  (cytosol)
   Genes: WP_024950904.1

67. Hexokinase (D-fructose:ATP) (HEX7), EC 2.7.1.4
   ATP + D-Fructose → ADP + D-Fructose 6-phosphate + H+  (cytosol)
   Genes: WP_024951093.1

68. Taurine dioxygenase (TAUDO), EC 1.14.11.17
   2-Oxoglutarate + O2 + Taurine → Aminoacetaldehyde + CO2 + H+ + Sulfite + Succinate  (cytosol)
   Genes: WP_024953447.1

69. Alpha,alpha-trehalase (periplasm) (TREHpp), EC 3.2.1.28
   H2O + Trehalose → 2 D-Glucose  (periplasm)

70. Uridine hydrolase (URIH), EC 3.2.2.3
   H2O + Uridine → D-Ribose + Uracil  (cytosol)
   Genes: WP_024952200.1 or WP_024952902.1

71. 3-methyl-2-oxopentanoate dehydrogenase (ferredoxin) (VOR3b)
   (S)-3-Methyl-2-oxopentanoate + Coenzyme A + Ferredoxin (oxidized form 4:2) ⇌ CO2 + H+ + 2-Methylbutanoyl-CoA + Ferredoxin (reduced form 4:2)  (cytosol)

72. Xylose isomerase (XYLI1), EC 5.3.1.5
   D-Xylose ⇌ D-Xylulose  (cytosol)

73. Xylulokinase (XYLK), EC 2.7.1.17
   ATP + D-Xylulose → ADP + H+ + D-Xylulose 5-phosphate  (cytosol)
   Genes: WP_024951661.1

74. L-ribulose-phosphate 4-epimerase (RBP4E), EC 5.1.3.4
   L-Ribulose 5-phosphate ⇌ D-Xylulose 5-phosphate  (cytosol)
   Genes: WP_024953252.1

75. L-xylulokinase (XYLK2), EC 2.7.1.53
   ATP + L-Xylulose → ADP + H+ + L-Xylulose 5-phosphate  (cytosol)

76. L-xylulose 5-phosphate 3-epimerase (X5PL3E), EC 5.1.3.22
   L-Xylulose 5-phosphate → L-Ribulose 5-phosphate  (cytosol)

77. Gamma-glutamyl-gamma aminobutyric acid dehydrogenase (GGGABADr), EC 1.2.1.-
   Gamma-glutamyl-gamma-butyraldehyde + H2O + Nicotinamide adenine dinucleotide phosphate ⇌ Gamma-glutamyl-gamma aminobutyric acid + 2 H+ + Nicotinamide adenine dinucleotide phosphate - reduced  (cytosol)
   Genes: WP_035159125.1 or WP_051511060.1

78. Gamma-glutamyl-gamma-aminobutyric acid hydrolase (GGGABAH), EC 3.5.1.94
   Gamma-glutamyl-gamma aminobutyric acid + H2O → 4-Aminobutanoate + L-Glutamate  (cytosol)
   Genes: WP_024951358.1

79. Gamma glutamyl putrescine synthase (GGPTRCS), EC 6.3.1.11
   ATP + L-Glutamate + Putrescine → ADP + Gamma-glutamyl-putrescine + H+ + Phosphate  (cytosol)
   Genes: WP_024951359.1

80. Gamma glutamyl putrescine oxidase (GGPTRCO)
   Gamma-glutamyl-putrescine + H2O + O2 → Gamma-glutamyl-gamma-butyraldehyde + Hydrogen peroxide + Ammonium  (cytosol)
   Genes: WP_024951367.1

Genes: WP_024950923.1, WP_035158734.1, WP_024952480.1, WP_024951334.1, WP_024950822.1, WP_024953454.1, WP_024953246.1, WP_024952052.1, WP_024950916.1, WP_035160135.1, WP_024950730.1, WP_035159125.1, WP_035160127.1, WP_051511060.1, WP_024953308.1, WP_024951797.1, WP_024952810.1, WP_024953354.1, WP_084487874.1, WP_084487918.1, WP_084488097.1, WP_084488140.1, WP_024952200.1, WP_024952902.1, WP_024952930.1, WP_024950925.1, WP_084488171.1, WP_024952374.1, WP_024953306.1, WP_024950554.1, WP_024952929.1, WP_024952608.1, WP_024952932.1, WP_024951358.1, WP_024951367.1, WP_024951359.1, WP_024953440.1, WP_051511088.1, WP_024951093.1, WP_035158794.1, WP_024952178.1, WP_024952905.1, WP_024953128.1, WP_024952933.1, WP_024950875.1, WP_024952389.1, WP_024952393.1, WP_024952392.1, WP_024951232.1, WP_024951897.1, WP_024952391.1, WP_024950904.1, WP_024952712.1, WP_024951163.1, WP_024951397.1, WP_024951470.1, WP_024951707.1, WP_024952342.1, WP_035160165.1, WP_024951220.1, WP_024952545.1, WP_024952903.1, WP_024953252.1, WP_024953447.1, WP_024952181.1, WP_024952647.1, WP_051510881.1, WP_024952312.1, WP_024951661.1